Asparagine biosynthesis in Acetilactobacillus jinshanensis HSLZ-75

Genome GCF_004359375.1 (Bacilli); 1 of 2 orthologous groups present.

- AsnB, Asparagine synthetase B (glutamine-hydrolyzing) (COG0367; EC 6.3.5.4): ELX58_RS06100 (WP_133442263.1, 629 aa)
  L-aspartate + L-glutamine + ATP + H2O = L-asparagine + L-glutamate + AMP + diphosphate + H(+)
Not found in this genome: AsnA (COG2502)
